Pathway: Folate biosynthesis - Methanoplanus endosymbiosus
KEGG pathway mend00790
Organism: Methanoplanus endosymbiosus (Prokaryotes > Archaea > Methanobacteriota > Methanoplanus)
Derived from the reference map by orthology, which does not show that the pathway is active here.
Class: Metabolism > Metabolism of cofactors and vitamins

Molybdenum cofactor biosynthesis, GTP => molybdenum cofactor (module M00880, complete in this genome):
1. GTP => (8S)-3',8-Cyclo-7,8-dihydroguanosine 5'-triphosphate. GTP + S-Adenosyl-L-methionine + Reduced acceptor <=> (8S)-3',8-Cyclo-7,8-dihydroguanosine 5'-triphosphate + 5'-Deoxyadenosine + L-Methionine + Acceptor (R09394, EC 4.1.99.22). Catalysed by GTP 3',8-cyclase: moaA (L6E24_13700).
2. (8S)-3',8-Cyclo-7,8-dihydroguanosine 5'-triphosphate => Precursor Z. (8S)-3',8-Cyclo-7,8-dihydroguanosine 5'-triphosphate + H2O <=> Precursor Z + Diphosphate (R11372, EC 4.6.1.17). Catalysed by cyclic pyranopterin monophosphate synthase: moaC (L6E24_11705).
3. Precursor Z => Molybdopterin. Precursor Z + 2 Thiocarboxy-[sulfur-carrier protein] <=> Molybdopterin + 2 Sulfur-carrier protein (R09395, EC 2.8.1.12). Catalysed by molybdopterin synthase catalytic subunit: L6E24_08465.
4. Molybdopterin => Adenylated molybdopterin. ATP + Molybdopterin <=> Diphosphate + Adenylated molybdopterin (R09726, EC 2.7.7.75). Catalysed by molybdopterin adenylyltransferase: L6E24_02600.
5. Adenylated molybdopterin => Molybdoenzyme molybdenum cofactor. Adenylated molybdopterin + Molybdate <=> Molybdoenzyme molybdenum cofactor + AMP + H2O (R09735, EC 2.10.1.1). Catalysed by molybdopterin molybdotransferase: L6E24_09335, L6E24_09340.

Further reactions:
- 7,8-Dihydroneopterin => 6-(Hydroxymethyl)-7,8-dihydropterin. 7,8-Dihydroneopterin <=> Glycolaldehyde + 6-(Hydroxymethyl)-7,8-dihydropterin (R03504, EC 4.1.2.25). Catalysed by dihydroneopterin aldolase: L6E24_12205.
- 6-(Hydroxymethyl)-7,8-dihydropterin => 6-Hydroxymethyl-7,8-dihydropterin diphosphate. ATP + 6-(Hydroxymethyl)-7,8-dihydropterin <=> AMP + 6-Hydroxymethyl-7,8-dihydropterin diphosphate (R03503, EC 2.7.6.3). Catalysed by 2-amino-4-hydroxy-6-hydroxymethyldihydropteridine diphosphokinase: L6E24_04590.
- 6-(Hydroxymethyl)-7,8-dihydropterin => Dihydropteroate. 6-(Hydroxymethyl)-7,8-dihydropterin + 4-Aminobenzoate <=> Dihydropteroate + H2O (R03066, EC 2.5.1.15). Catalysed by dihydropteroate synthase: folP (L6E24_05005).
- 6-Hydroxymethyl-7,8-dihydropterin diphosphate => Dihydropteroate. 6-Hydroxymethyl-7,8-dihydropterin diphosphate + 4-Aminobenzoate <=> Diphosphate + Dihydropteroate (R03067, EC 2.5.1.15). Catalysed by dihydropteroate synthase: folP.
- 6-Carboxy-5,6,7,8-tetrahydropterin => 7-Carboxy-7-carbaguanine. 6-Carboxy-5,6,7,8-tetrahydropterin <=> 7-Carboxy-7-carbaguanine + Ammonia (R10002, EC 4.3.99.3). Catalysed by 7-carboxy-7-deazaguanine synthase: L6E24_05520.
- 7-Carboxy-7-carbaguanine => 7-Cyano-7-carbaguanine. 2 ATP + Ammonia + 7-Carboxy-7-carbaguanine <=> 2 AMP + 2 Diphosphate + 7-Cyano-7-carbaguanine (R09978, EC 6.3.4.20). Catalysed by 7-cyano-7-deazaguanine synthase: queC (L6E24_05515).
- GTP => 7,8-Dihydroneopterin 2',3'-cyclic phosphate. GTP + H2O <=> 7,8-Dihydroneopterin 2',3'-cyclic phosphate + Formate + Diphosphate (R10348, EC 3.5.4.39). Catalysed by GTP cyclohydrolase IV: mptA (L6E24_05980).
- 4-(beta-D-Ribofuranosyl)aniline 5'-phosphate + 6-Hydroxymethyl-7,8-dihydropterin diphosphate => N-[(7,8-Dihydropterin-6-yl)methyl]-4-(beta-D-ribofuranosyl)aniline 5'-phosphate. 6-Hydroxymethyl-7,8-dihydropterin diphosphate + 4-(beta-D-Ribofuranosyl)aniline 5'-phosphate <=> N-[(7,8-Dihydropterin-6-yl)methyl]-4-(beta-D-ribofuranosyl)aniline 5'-phosphate + Diphosphate (R10339, EC 2.5.1.105). Catalysed by 7,8-dihydropterin-6-yl-methyl-4-(beta-D-ribofuranosyl)aminobenzene 5'-phosphate synthase: L6E24_14530.

Modules complete in this genome:
- Molybdenum cofactor biosynthesis, GTP => molybdenum cofactor (M00880)
